Acetyl-CoA biosynthesis in Candidatus Moduliflexus flocculans

Class: Metabolic intermediate biosynthesis. Proteins placed by automatic annotation (unreviewed entries).

Sub-pathway: acetyl-CoA from acetate
Step 1 of 2: acetate kinase (EC 2.7.2.1). Genes: ackA (U14_02579, A0A081BLS0), ackA (U14_03601, A0A081BPN4)
  acetate + ATP = acetyl phosphate + ADP [RHEA:11352]
